One subsystem of AGORA2 Bacteroides helcogenes P 36 108, a genome-scale metabolic model of Bacteroides helcogenes P 36 108, version 2.01: 4 reactions and 3 genes.

1. Acetylornithine deacetylase, reversible, EC 3.5.1.14, 3.5.1.16
   N(2)-acetyl-L-ornithine + Water ⇌ Acetate + Ornithine  (cytosol)
   Genes: BACHE_RS02325
   MetaNetX MNXR30607

2. N-acetyl-g-glutamyl-phosphate reductase, EC 1.2.1.38
   2-acetamido-5-oxopentanoate + Nicotinamide adenine dinucleotide phosphate + hydrogenphosphate ⇌ N-acetyl-L-gamma-glutamyl phosphate(3-) + proton + Nicotinamide adenine dinucleotide phosphate - reduced  (cytosol)
   Genes: BACHE_RS01480
   MetaNetX MNXR571

3. Arginase, EC 3.5.3.1
   L-arginine + Water → Ornithine + Urea  (cytosol)
   Genes: BACHE_RS04470
   Rhea 20572; KEGG R00551; MetaNetX MNXR95945

4. L-Glutamate 5-Semialdehyde Dehydratase (Spontaneous)
   L-Glutamate 5-semialdehyde → 1-Pyrroline-5-carboxylate + Water + proton  (cytosol)
   Rhea 28237; KEGG R03314; MetaNetX MNXR99897

Genes: BACHE_RS02325, BACHE_RS01480, BACHE_RS04470

Subsystem: Urea cycle